L-lysine degradation via saccharopine pathway in Nesidiocoris tenuis

Class: Amino-acid degradation. Proteins placed by automatic annotation (unreviewed entries).

Other members. Genes: NTEN_LOCUS15548 (A0A6H5H4K1)
